N(7)-methylguanine-tRNA biosynthesis in Solemya velesiana gill symbiont

Class: tRNA modification. Proteins placed by automatic annotation (unreviewed entries).

Member: tRNA (guanine(46)-N(7))-methyltransferase (EC 2.1.1.33). Genes: trmB (BOW51_02490, A0A1T2KX70)
  guanosine(46) in tRNA + S-adenosyl-L-methionine = N(7)-methylguanosine(46) in tRNA + S-adenosyl-L-homocysteine [RHEA:42708]
